Protoporphyrin-IX biosynthesis in Ectocarpus siliculosus

Class: Porphyrin-containing compound metabolism. Proteins placed by automatic annotation (unreviewed entries).

Sub-pathway: 5-aminolevulinate from L-glutamyl-tRNA(Glu)
Step 1 of 2: glutamyl-tRNA reductase (EC 1.2.1.70). Genes: GTR (Esi_0486_0007, D8LNJ4)
  (S)-4-amino-5-oxopentanoate + tRNA(Glu) + NADP(+) = L-glutamyl-tRNA(Glu) + NADPH + H(+) [RHEA:12344]

Sub-pathway: coproporphyrinogen-III from 5-aminolevulinate
Step 1 of 4: porphobilinogen synthase (EC 4.2.1.24). Genes: ALAD (Esi_0013_0146, D8LEC7)
  2 5-aminolevulinate = porphobilinogen + 2 H2O + H(+) [RHEA:24064]
Step 3 of 4: uroporphyrinogen-III synthase (EC 4.2.1.75). Genes: UROS (Esi_0070_0013, D8LS41)
  hydroxymethylbilane = uroporphyrinogen III + H2O [RHEA:18965]
Step 4 of 4: uroporphyrinogen decarboxylase (EC 4.1.1.37). Genes: UROD2 (Esi_0019_0030, D8LH56)
  uroporphyrinogen III + 4 H(+) = coproporphyrinogen III + 4 CO2 [RHEA:19865]
Step 4 of 4: uroporphyrinogen decarboxylase (EC 4.1.1.37). Genes: UROD3 (Esi_0019_0033, D8LH59)
  uroporphyrinogen III + 4 H(+) = coproporphyrinogen III + 4 CO2 [RHEA:19865]
  uroporphyrinogen I + 4 H(+) = coproporphyrinogen I + 4 CO2 [RHEA:31239]

Sub-pathway: protoporphyrin-IX from protoporphyrinogen-IX
Step 1 of 1: protoporphyrinogen oxidase (EC 1.3.3.4). Genes: PPX (Esi_0268_0023, D7FU83)
  protoporphyrinogen IX + 3 O2 = protoporphyrin IX + 3 H2O2 [RHEA:25576]

Not placed at a step:
Other members. Genes: CPX1 (Esi_0154_0036, D7FL60), PBGD (Esi_0172_0024, D7FMY2), GSA (Esi_0067_0024, D7G5Q0), CPX2 (Esi_0007_0040, D8LRZ6)
